NAD(+) biosynthesis in Sideroxydans lithotrophicus ES-1

Class: Cofactor biosynthesis. Proteins placed by automatic annotation (unreviewed entries).

Sub-pathway: iminoaspartate from L-aspartate (oxidase route)
Step 1 of 1: L-aspartate oxidase (EC 1.4.3.16). Genes: Slit_1273 (D5CRC4)
  L-aspartate + O2 = iminosuccinate + H2O2 [RHEA:25876]

Sub-pathway: quinolinate from iminoaspartate
Step 1 of 1: quinolinate synthase (EC 2.5.1.72). Genes: Slit_0977 (D5CQ51)
  iminosuccinate + dihydroxyacetone phosphate = quinolinate + phosphate + 2 H2O + H(+) [RHEA:25888]

Sub-pathway: nicotinate D-ribonucleotide from quinolinate
Step 1 of 1: nicotinate-nucleotide diphosphorylase (carboxylating) (EC 2.4.2.19). Genes: Slit_2204 (D5CUP5)
  nicotinate beta-D-ribonucleotide + CO2 + diphosphate = quinolinate + 5-phospho-alpha-D-ribose 1-diphosphate + 2 H(+) [RHEA:12733]

Sub-pathway: deamido-NAD(+) from nicotinate D-ribonucleotide
Step 1 of 1: nicotinate-nucleotide adenylyltransferase (EC 2.7.7.18). Genes: nadD (Slit_2748, D5CPH8)
  nicotinate beta-D-ribonucleotide + ATP + H(+) = deamido-NAD(+) + diphosphate [RHEA:22860]

Sub-pathway: NAD(+) from deamido-NAD(+) (L-Gln route)
Step 1 of 1: NAD(+) synthase (glutamine-hydrolyzing) (EC 6.3.5.1). Genes: nadE (Slit_1654, D5CSF1)
  deamido-NAD(+) + L-glutamine + ATP + H2O = L-glutamate + AMP + diphosphate + NAD(+) + H(+) [RHEA:24384]
